Pathway: Pantothenate and CoA biosynthesis - Corynebacterium pseudotuberculosis Ft_2193/67
KEGG pathway cpsf00770
Organism: Corynebacterium pseudotuberculosis Ft_2193/67 (Prokaryotes > Bacteria > Actinomycetota > Corynebacterium)
Projected from a reference pathway through KEGG orthologs, so not all of it need apply to this organism.
Class: Metabolism > Metabolism of cofactors and vitamins

Coenzyme A biosynthesis, pantothenate => CoA (module M00120, complete in this genome):
1) Pantothenate => D-4'-Phosphopantothenate. ATP + Pantothenate <=> ADP + D-4'-Phosphopantothenate (R03018, EC 2.7.1.33). Catalysed by type I pantothenate kinase: CPTC_01273.
2) D-4'-Phosphopantothenate => (R)-4'-Phosphopantothenoyl-L-cysteine. CTP + D-4'-Phosphopantothenate + L-Cysteine <=> CMP + Diphosphate + (R)-4'-Phosphopantothenoyl-L-cysteine (R04231, EC 6.3.2.5). Catalysed by phosphopantothenoylcysteine decarboxylase / phosphopantothenate---cysteine ligase: CPTC_01687.
3) (R)-4'-Phosphopantothenoyl-L-cysteine => Pantetheine 4'-phosphate. (R)-4'-Phosphopantothenoyl-L-cysteine <=> Pantetheine 4'-phosphate + CO2 (R03269, EC 4.1.1.36). Catalysed by phosphopantothenoylcysteine decarboxylase / phosphopantothenate---cysteine ligase: CPTC_01687.
4) Pantetheine 4'-phosphate <=> Dephospho-CoA. ATP + Pantetheine 4'-phosphate <=> Diphosphate + Dephospho-CoA (R03035, EC 2.7.7.3). Catalysed by pantetheine-phosphate adenylyltransferase: CPTC_01479.
5) Dephospho-CoA => CoA. ATP + Dephospho-CoA <=> ADP + CoA (R00130, EC 2.7.1.24). Catalysed by dephospho-CoA kinase: CPTC_01491.

Pantothenate biosynthesis, valine/L-aspartate => pantothenate (module M00119, partly present):
1) L-Valine <=> 3-Methyl-2-oxobutanoic acid. L-Valine + 2-Oxoglutarate <=> 3-Methyl-2-oxobutanoic acid + L-Glutamate (R01214, EC 2.6.1.42). Catalysed by branched-chain amino acid aminotransferase: CPTC_02015.
2) 3-Methyl-2-oxobutanoic acid => 2-Dehydropantoate. Reaction R01226. No gene is listed for this step.
3) 2-Dehydropantoate <=> (R)-Pantoate. (R)-Pantoate + NADP+ <=> 2-Dehydropantoate + NADPH + H+ (R02472, EC 1.1.1.169). Catalysed by 2-dehydropantoate 2-reductase: CPTC_01298.
4) New starting compound: L-Aspartate => beta-Alanine. Reaction R00489. No gene is listed for this step.
5) (R)-Pantoate + beta-Alanine => Pantothenate. ATP + (R)-Pantoate + beta-Alanine <=> AMP + Diphosphate + Pantothenate (R02473, EC 6.3.2.1). Catalysed by pantoate--beta-alanine ligase: CPTC_01033.

Further reactions:
* CoA + Apo-[acyl-carrier protein] => Acyl-carrier protein + Adenosine 3',5'-bisphosphate. CoA + Apo-[acyl-carrier protein] <=> Adenosine 3',5'-bisphosphate + Acyl-carrier protein (R01625, EC 2.7.8.7). Catalysed by holo-[acyl-carrier protein] synthase: CPTC_02241.
* Pyruvate => (S)-2-Acetolactate. (S)-2-Acetolactate + CO2 <=> 2 Pyruvate (R00226, EC 2.2.1.6). Catalysed by acetolactate synthase I/II/III large subunit: CPTC_01443; acetolactate synthase I/III small subunit: CPTC_01445.
* (S)-2-Acetolactate => (R)-2,3-Dihydroxy-3-methylbutanoate. (R)-2,3-Dihydroxy-3-methylbutanoate + NADP+ <=> (S)-2-Acetolactate + NADPH + H+ (R04439, EC 1.1.1.86). Catalysed by ketol-acid reductoisomerase: CPTC_01446.
* (R)-2,3-Dihydroxy-3-methylbutanoate => 3-Methyl-2-oxobutanoic acid. (R)-2,3-Dihydroxy-3-methylbutanoate <=> 3-Methyl-2-oxobutanoic acid + H2O (R04441, EC 4.2.1.9). Catalysed by dihydroxy-acid dehydratase: CPTC_01439.
* Pantetheine => Pantetheine 4'-phosphate. ATP + Pantetheine <=> ADP + Pantetheine 4'-phosphate (R02971, EC 2.7.1.33). Catalysed by type I pantothenate kinase: CPTC_01273.
* N-((R)-Pantothenoyl)-L-cysteine => (R)-4'-Phosphopantothenoyl-L-cysteine. ATP + N-((R)-Pantothenoyl)-L-cysteine <=> ADP + (R)-4'-Phosphopantothenoyl-L-cysteine (R04391, EC 2.7.1.33). Catalysed by type I pantothenate kinase: CPTC_01273.

Modules complete in this genome:
* Valine/isoleucine biosynthesis, pyruvate => valine / 2-oxobutanoate => isoleucine (M00019)
* Coenzyme A biosynthesis, pantothenate => CoA (M00120)
